Organism: Oryza sativa Japonica Group
Source: MapMan bin assignment (MapMan store resource 541)

Genes assigned to this bin (3):
- LOC4337344 (probable carboxylesterase Os04g0669500)
- LOC4337345 (probable carboxylesterase Os04g0669600)
- LOC_Os04g57390

MapMan bin: Protein modification > acetylation > protein deacetylase
Identifier: 18.2.7
Parent bin: Protein modification > acetylation
